S-adenosyl-L-methionine biosynthesis in Winogradskyella ouciana

Class: Amino-acid biosynthesis. Proteins placed by automatic annotation (unreviewed entries).

Sub-pathway: S-adenosyl-L-methionine from L-methionine
Step 1 of 1: methionine adenosyltransferase (EC 2.5.1.6). Genes: metK (F1003_14420, A0A7K1GFP6)
  L-methionine + ATP + H2O = S-adenosyl-L-methionine + phosphate + diphosphate [RHEA:21080]
